Teichoic acid biosynthesis - Enterocloster clostridioformis
KEGG pathway eclf00552
Organism: Enterocloster clostridioformis (Prokaryotes > Bacteria > Clostridia > Enterocloster)
Genes are placed on KEGG's reference pathway by orthology. The organism may not use every step.
Only part of this genome's gene assignments is listed here.
Class: Metabolism > Glycan biosynthesis and metabolism

## Genes
* QMP25_32070: LCP family protein [K01005; EC 2.7.8.-]
